Glycine, serine and threonine metabolism - Microbacterium albipurpureum
KEGG pathway malp00260
Organism: Microbacterium albipurpureum (Prokaryotes > Bacteria > Actinomycetota > Microbacterium)
Projected from a reference pathway through KEGG orthologs, so not all of it need apply to this organism.
Class: Metabolism > Amino acid metabolism

[Threonine biosynthesis, aspartate => homoserine => threonine (module M00018, complete in this genome)]
(1) L-Aspartate => 4-Phospho-L-aspartate. ATP + L-Aspartate <=> ADP + 4-Phospho-L-aspartate (R00480, EC 2.7.2.4). Catalysed by aspartate kinase: QSU92_03290.
(2) 4-Phospho-L-aspartate => L-Aspartate 4-semialdehyde. L-Aspartate 4-semialdehyde + Orthophosphate + NADP+ <=> 4-Phospho-L-aspartate + NADPH + H+ (R02291, EC 1.2.1.11). Catalysed by aspartate-semialdehyde dehydrogenase: QSU92_03270.
(3) L-Aspartate 4-semialdehyde <=> L-Homoserine. L-Homoserine + NAD+ <=> L-Aspartate 4-semialdehyde + NADH + H+ (R01773, EC 1.1.1.3). Catalysed by homoserine dehydrogenase: QSU92_14770. Alternatively: L-Homoserine + NADP+ <=> L-Aspartate 4-semialdehyde + NADPH + H+ (R01775, EC 1.1.1.3). Catalysed by homoserine dehydrogenase: QSU92_14770.
(4) L-Homoserine => O-Phospho-L-homoserine. ATP + L-Homoserine <=> ADP + O-Phospho-L-homoserine (R01771, EC 2.7.1.39). Catalysed by homoserine kinase: thrB (QSU92_14780).
(5) O-Phospho-L-homoserine => L-Threonine. O-Phospho-L-homoserine + H2O <=> L-Threonine + Orthophosphate (R01466, EC 4.2.3.1). Catalysed by threonine synthase: thrC (QSU92_14775).

[Serine biosynthesis, glycerate-3P => serine (module M00020, complete in this genome)]
(1) 3-Phospho-D-glycerate <=> 3-Phosphonooxypyruvate. 3-Phospho-D-glycerate + NAD+ <=> 3-Phosphonooxypyruvate + NADH + H+ (R01513, EC 1.1.1.95). Catalysed by D-3-phosphoglycerate dehydrogenase / 2-oxoglutarate reductase: QSU92_07450, QSU92_07510.
(2) 3-Phosphonooxypyruvate <=> O-Phospho-L-serine. O-Phospho-L-serine + 2-Oxoglutarate <=> 3-Phosphonooxypyruvate + L-Glutamate (R04173, EC 2.6.1.52). Catalysed by phosphoserine aminotransferase: serC (QSU92_02785).
(3) O-Phospho-L-serine => L-Serine. O-Phospho-L-serine + H2O <=> L-Serine + Orthophosphate (R00582, EC 3.1.3.3). Catalysed by phosphoserine phosphatase: serB (QSU92_16360).

[Glycine cleavage system (module M00621, complete in this genome)]
(1) Glycine + Lipoylprotein <=> [Protein]-S8-aminomethyldihydrolipoyllysine + CO2 (R03425, EC 1.4.4.2). Catalysed by glycine cleavage system P protein (glycine dehydrogenase): gcvP (QSU92_01695); glycine cleavage system P protein (glycine dehydrogenase) subunit 1: gcvPA (QSU92_03860); glycine cleavage system P protein (glycine dehydrogenase) subunit 2: gcvPB (QSU92_03855).
(2) [Protein]-S8-aminomethyldihydrolipoyllysine + Tetrahydrofolate <=> Dihydrolipoylprotein + 5,10-Methylenetetrahydrofolate + Ammonia (R04125, EC 2.1.2.10). Catalysed by glycine cleavage system T protein (aminomethyltransferase): QSU92_01705.
(3) Dihydrolipoylprotein => Lipoylprotein. Dihydrolipoylprotein + NAD+ <=> Lipoylprotein + NADH + H+ (R03815, EC 1.8.1.4). Catalysed by dihydrolipoyl dehydrogenase: lpdA (QSU92_15735), lpdA (QSU92_17240).
(4) From the substrate of step 2: Glycine + Tetrahydrofolate => Ammonia + 5,10-Methylenetetrahydrofolate. Glycine + Tetrahydrofolate + NAD+ <=> 5,10-Methylenetetrahydrofolate + Ammonia + CO2 + NADH + H+ (R01221, EC 1.4.1.27). Catalysed by glycine cleavage system P protein (glycine dehydrogenase): gcvP; glycine cleavage system P protein (glycine dehydrogenase) subunit 1: gcvPA; glycine cleavage system P protein (glycine dehydrogenase) subunit 2: gcvPB; dihydrolipoyl dehydrogenase: lpdA; glycine cleavage system T protein (aminomethyltransferase): QSU92_01705; glycine cleavage system H protein: gcvH (QSU92_01700).

[Further reactions]
- L-Aspartate 4-semialdehyde => L-2,4-Diaminobutanoate. L-Glutamate + L-Aspartate 4-semialdehyde <=> 2-Oxoglutarate + L-2,4-Diaminobutanoate (R06977, EC 2.6.1.76). Catalysed by L-2,4-diaminobutyrate transaminase: QSU92_03870.
- Glycine <=> L-Serine. 5,10-Methylenetetrahydrofolate + Glycine + H2O <=> Tetrahydrofolate + L-Serine (R00945, EC 2.1.2.1). Catalysed by glycine hydroxymethyltransferase: glyA (QSU92_13770).
- L-Serine => Pyruvate. L-Serine <=> Pyruvate + Ammonia (R00220, EC 4.3.1.17, 4.3.1.19). Catalysed by L-serine dehydratase: QSU92_03590; threonine dehydratase: ilvA (QSU92_01935).
- L-Serine + L-Homocysteine => L-Cystathionine. L-Serine + L-Homocysteine <=> L-Cystathionine + H2O (R01290, EC 4.2.1.22). Catalysed by cystathionine beta-synthase: QSU92_11780.
- L-Threonine <=> Glycine. L-Threonine <=> Glycine + Acetaldehyde (R00751, EC 4.1.2.48). Catalysed by threonine aldolase: QSU92_11175.
- Glycine <=> L-Allothreonine. L-Allothreonine <=> Glycine + Acetaldehyde (R06171, EC 4.1.2.48). Catalysed by threonine aldolase: QSU92_11175.
- L-Threonine => 2-Oxobutanoate. L-Threonine <=> 2-Oxobutanoate + Ammonia (R00996, EC 4.3.1.19). Catalysed by threonine dehydratase: ilvA.
- L-Serine => L-Cysteine. L-Serine + Hydrogen sulfide <=> L-Cysteine + H2O (R00891, EC 4.2.1.22). Catalysed by cystathionine beta-synthase: QSU92_11780.
- L-Serine => L-Tryptophan. L-Serine + Indoleglycerol phosphate <=> L-Tryptophan + D-Glyceraldehyde 3-phosphate + H2O (R02722, EC 4.2.1.20). Catalysed by tryptophan synthase alpha chain: trpA (QSU92_17100); tryptophan synthase beta chain: trpB (QSU92_17095).
- D-Glycerate => 2-Phospho-D-glycerate. D-Glycerate + ATP <=> 2-Phospho-D-glycerate + ADP (R08572, EC 2.7.1.165). Catalysed by glycerate 2-kinase: QSU92_07340, QSU92_12990.
- 2-Phospho-D-glycerate <=> 3-Phospho-D-glycerate (R01518, EC 5.4.2.11). Catalysed by 2,3-bisphosphoglycerate-dependent phosphoglycerate mutase: QSU92_03040; 2,3-bisphosphoglycerate-dependent phosphoglycerate mutase: QSU92_16460.

[Modules complete in this genome]
- Serine biosynthesis, glycerate-3P => serine (M00020)
- Threonine biosynthesis, aspartate => homoserine => threonine (M00018)
- Glycine cleavage system (M00621)
